A KEGG organism pathway
Organism: Bartonella schoenbuchensis (Prokaryotes > Bacteria > Alphaproteobacteria > Bartonella)
Projected from a reference pathway through KEGG orthologs, so not all of it need apply to this organism.
Only part of this genome's gene assignments is listed here.

[Reactions]
* [Dihydrolipoyllysine-residue succinyltransferase] S-glutaryldihydrolipoyllysine => Glutaryl-CoA. Glutaryl-CoA + Enzyme N6-(dihydrolipoyl)lysine <=> CoA + [Dihydrolipoyllysine-residue succinyltransferase] S-glutaryldihydrolipoyllysine (R02571, EC 2.3.1.61). Catalysed by 2-oxoglutarate dehydrogenase E2 component (dihydrolipoamide succinyltransferase): odhB (AAJP84_05330).
* Enzyme N6-(dihydrolipoyl)lysine => Enzyme N6-(lipoyl)lysine. Enzyme N6-(dihydrolipoyl)lysine + NAD+ <=> Enzyme N6-(lipoyl)lysine + NADH + H+ (R07618, EC 1.8.1.4). Catalysed by dihydrolipoyl dehydrogenase: lpdA (AAJP84_02965), lpdA (AAJP84_05335).

The pathway described above: Lysine degradation - Bartonella schoenbuchensis
KEGG pathway bsch00310
Class: Metabolism > Amino acid metabolism
